Thiamine diphosphate biosynthesis in Thermoanaerobaculum aquaticum

Class: Cofactor biosynthesis. Proteins placed by automatic annotation (unreviewed entries).

Member: tRNA uracil 4-sulfurtransferase (EC 2.8.1.4). Genes: thiI (EG19_04960, A0A062XYG8)
  [ThiI sulfur-carrier protein]-S-sulfanyl-L-cysteine + a uridine in tRNA + 2 reduced [2Fe-2S]-[ferredoxin] + ATP + H(+) = [ThiI sulfur-carrier protein]-L-cysteine + a 4-thiouridine in tRNA + 2 oxidized [2Fe-2S]-[ferredoxin] + AMP + diphosphate [RHEA:24176]
  [ThiS sulfur-carrier protein]-C-terminal Gly-Gly-AMP + S-sulfanyl-L-cysteinyl-[cysteine desulfurase] + AH2 = [ThiS sulfur-carrier protein]-C-terminal-Gly-aminoethanethioate + L-cysteinyl-[cysteine desulfurase] + A + AMP + 2 H(+) [RHEA:43340]
